Organism: Cucumis melo. Proteins placed by automatic annotation (unreviewed entries).

Sub-pathway: N-acetyl-alpha-D-glucosamine 1-phosphate from alpha-D-glucosamine 6-phosphate (route I)
Step 1 of 2: glucosamine-phosphate N-acetyltransferase (EC 2.3.1.4). Genes: LOC103486610 (A0A1S3B7D6)
  D-glucosamine 6-phosphate + acetyl-CoA = N-acetyl-D-glucosamine 6-phosphate + CoA + H(+) [RHEA:10292]
Step 2 of 2: phosphoacetylglucosamine mutase (EC 5.4.2.3). Genes: LOC103492153 (A0A1S3BPK3)
  N-acetyl-alpha-D-glucosamine 1-phosphate = N-acetyl-D-glucosamine 6-phosphate [RHEA:23804]

Pathway: UDP-N-acetyl-alpha-D-glucosamine biosynthesis (nucleotide-sugar biosynthesis) in Cucumis melo.
